GMP biosynthesis via salvage pathway in Yersinia enterocolitica subsp. palearctica Y11

Class: Purine metabolism. Proteins placed by automatic annotation (unreviewed entries).

Sub-pathway: GMP from guanine
Step 1 of 1: hypoxanthine phosphoribosyltransferase (EC 2.4.2.8); xanthine phosphoribosyltransferase (EC 2.4.2.22). Genes: gpt (Y11_21301, A0A0H3NLN6)
  GMP + diphosphate = guanine + 5-phospho-alpha-D-ribose 1-diphosphate [RHEA:25424]
  IMP + diphosphate = hypoxanthine + 5-phospho-alpha-D-ribose 1-diphosphate [RHEA:17973]
  XMP + diphosphate = xanthine + 5-phospho-alpha-D-ribose 1-diphosphate [RHEA:10800]

Not placed at a step:
Member: inosine kinase (EC 2.7.1.73). Genes: gsk (Y11_19901, A0A0H3NYD0)
  inosine + ATP = IMP + ADP + H(+) [RHEA:21140]
  guanosine + ATP = GMP + ADP + H(+) [RHEA:27710]
